EMBL GEMs Caldanaerovirga acetigignens DSM 18802: Transport, Inner Membrane
Organism: Caldanaerovirga acetigignens DSM 18802
75 reactions and 33 genes.
The model file names no subsystems; reactions are grouped by the subsystem or pathway that their identifiers have in BiGG, VMH, KEGG or MetaCyc, so a group may be only a fragment of its pathway.

- 2-dodecanoyl-sn-glycerol 3-phosphate [periplasm] => 2-dodecanoyl-sn-glycerol 3-phosphate [cytosol]. 2-Acyl-sn-glycero-3-phosphatidate (n-C12:0) transporter via facilitated diffusion (periplasm), no gene assigned.
- 2-tetradecanoyl-sn-glycerol 3-phosphate [periplasm] => 2-tetradecanoyl-sn-glycerol 3-phosphate [cytosol]. 2-Acyl-sn-glycero-3-phosphatidate (n-C14:0) transporter via facilitated diffusion (periplasm), no gene assigned.
- 2-tetradec-7-enoyl-sn-glycerol 3-phosphate [periplasm] => 2-tetradec-7-enoyl-sn-glycerol 3-phosphate [cytosol]. 2-Acyl-sn-glycero-3-phosphatidate (n-C14:1) transporter via facilitated diffusion (periplasm), no gene assigned.
- 2-hexadecanoyl-sn-glycerol 3-phosphate [periplasm] => 2-hexadecanoyl-sn-glycerol 3-phosphate [cytosol]. 2-Acyl-sn-glycero-3-phosphatidate (n-C16:0) transporter via facilitated diffusion (periplasm), no gene assigned.
- 2-hexadec-9-enoyl-sn-glycerol 3-phosphate [periplasm] => 2-hexadec-9-enoyl-sn-glycerol 3-phosphate [cytosol]. 2-Acyl-sn-glycero-3-phosphatidate (n-C16:1) transporter via facilitated diffusion (periplasm), no gene assigned.
- 2-octadecanoyl-sn-glycerol 3-phosphate [periplasm] => 2-octadecanoyl-sn-glycerol 3-phosphate [cytosol]. 2-Acyl-sn-glycero-3-phosphatidate (n-C18:0) transporter via facilitated diffusion (periplasm), no gene assigned.
- 2-octadec-11-enoyl-sn-glycerol 3-phosphate [periplasm] => 2-octadec-11-enoyl-sn-glycerol 3-phosphate [cytosol]. 2-Acyl-sn-glycero-3-phosphatidate (n-C18:1) transporter via facilitated diffusion (periplasm), no gene assigned.
- 2-Acyl-sn-glycero-3-phosphoethanolamine (n-C16:0) [periplasm] => 2-Acyl-sn-glycero-3-phosphoethanolamine (n-C16:0) [cytosol]. 2-Acyl-sn-glycero-3-phosphoethanolamine (n-C16:0) transporter via facilitated diffusion (periplasm), no gene assigned.
- H+ [periplasm] + 4-Hydroxyphenylacetate [periplasm] => H+ [cytosol] + 4-Hydroxyphenylacetate [cytosol]. 4 hydroxyphenylacetate transport in via proton symport periplasm, encoded by WP_073255721.1.
- Phosphoenolpyruvate [cytosol] + N-Acetyl-D-glucosamine [periplasm] => N-Acetyl-D-glucosamine 6-phosphate [cytosol] + Pyruvate [cytosol]. N-Acetyl-D-glucosamine transport via PEP:Pyr PTS  (periplasm), encoded by WP_073252960.1 and WP_073255699.1 and WP_073258234.1.
- Adenine [periplasm] + H+ [periplasm] <=> Adenine [cytosol] + H+ [cytosol]. Adenine transport via proton symport (reversible) (periplasm), encoded by WP_073254919.1.
- ATP [cytosol] + H2O [cytosol] + D-Alanyl-D-alanine [periplasm] => ADP [cytosol] + D-Alanyl-D-alanine [cytosol] + H+ [cytosol] + Phosphate [cytosol]. D-alanyl-D-alanine (DalaDala) transport via ABC system (periplasm), no gene assigned.
- Arsenite [cytosol] + Sodium [periplasm] => Sodium [cytosol] + Arsenite [periplasm]. Arsenite transporter via sodium antiport (periplasm), encoded by WP_073257249.1.
- L-Aspartate [periplasm] + 2 H+ [periplasm] => L-Aspartate [cytosol] + 2 H+ [cytosol]. Aspartate transport via proton symport (2 H) (periplasm), encoded by WP_073255150.1.
- L-Aspartate [periplasm] + H+ [periplasm] => L-Aspartate [cytosol] + H+ [cytosol]. L-aspartate transport in via proton symport (periplasm), encoded by WP_073255150.1 or WP_073257107.1.
- Phosphoenolpyruvate [cytosol] + Cellobiose [extracellular space] => Pyruvate [cytosol] + 6pgg c [cytosol]. Cellobiose transport via PEPPyr PTS, encoded by (WP_073252960.1 and WP_073255812.1 and WP_073258234.1) or (WP_073252960.1 and WP_073255806.1 and WP_073255812.1 and WP_073255986.1 and WP_073258234.1).
- CO2 [periplasm] <=> CO2 [cytosol]. CO2 transporter via diffusion (periplasm), spontaneous (no gene).
- Co2+ [cytosol] + H+ [periplasm] + Potassium [periplasm] => H+ [cytosol] + Potassium [cytosol] + Co2+ [periplasm]. Cobalt transport out via proton antiporter (periplasm), no gene assigned.
- L-Cysteine [cytosol] => L-Cysteine [periplasm]. L-cysteine export via facilitated transport, encoded by WP_073257672.1.
- 2-Dehydro-3-deoxy-D-gluconate [periplasm] + H+ [periplasm] <=> 2-Dehydro-3-deoxy-D-gluconate [cytosol] + H+ [cytosol]. 2-dehydro-3-deoxy-D-gluconate transport via proton symport, reversible (periplasm), encoded by WP_073258592.1.
- Ethanol [periplasm] <=> Ethanol [cytosol]. Ethanol reversible transport via diffusion (periplasm), spontaneous (no gene).
- ATP [cytosol] + CoA [cytosol] + H+ [periplasm] + 3-Methylbutanoic acid [periplasm] => AMP [cytosol] + H+ [cytosol] + Diphosphate [cytosol] + Isovaleryl-CoA [cytosol]. Fatty-acid--CoA ligase (isovalerate transport via vectoral Co-A coupling), no gene assigned.
- GTP [cytosol] + H2O [cytosol] + Fe2+ [periplasm] => Fe2+ [cytosol] + GDP [cytosol] + H+ [cytosol] + Phosphate [cytosol]. Iron (II) transport via ABC system (GTP) (periplasm), encoded by WP_073257960.1.
- GTP [cytosol] + H2O [cytosol] + Fe3+ [periplasm] => Fe3+ [cytosol] + GDP [cytosol] + H+ [cytosol] + Phosphate [cytosol]. Iron (III) transport via ABC system (GTP) (periplasm), encoded by WP_073257960.1.
- Phosphoenolpyruvate [cytosol] + D-Fructose [periplasm] => D-Fructose 1-phosphate [cytosol] + Pyruvate [cytosol]. D-fructose transport via PEP:Pyr PTS (periplasm), encoded by (WP_073252960.1 and WP_073254086.1 and WP_073255401.1) or (WP_073252960.1 and WP_073254086.1 and WP_073255401.1 and WP_073258234.1).
- Fumarate [periplasm] + 2 H+ [periplasm] => Fumarate [cytosol] + 2 H+ [cytosol]. Fumarate transport via proton symport (2 H) (periplasm), encoded by WP_073255150.1.
- Succinate [cytosol] + Fumarate [periplasm] <=> Fumarate [cytosol] + Succinate [periplasm]. Succinate:fumarate antiporter (periplasm), no gene assigned.
- 2 H+ [periplasm] + Succinate [periplasm] => 2 H+ [cytosol] + Succinate [cytosol]. Succinate transport via proton symport (2 H) (periplasm), encoded by WP_073255150.1.
- Succinate [cytosol] + H+ [periplasm] => H+ [cytosol] + Succinate [periplasm]. Succinate transport out via proton antiport (periplasm), no gene assigned.
- D-Galacturonate [periplasm] + H+ [periplasm] <=> D-Galacturonate [cytosol] + H+ [cytosol]. D-galacturonate transport via proton symport, reversible (periplasm), no gene assigned.
- D-Gluconate [periplasm] + H+ [periplasm] <=> D-Gluconate [cytosol] + H+ [cytosol]. D-gluconate transport via proton symport, reversible (periplasm), encoded by WP_073257975.1.
- Phosphoenolpyruvate [cytosol] + D-Glucose [periplasm] => D-Glucose 6-phosphate [cytosol] + Pyruvate [cytosol]. D-glucose transport via PEP:Pyr PTS (periplasm), encoded by WP_073252960.1 and WP_073255965.1.
- D-Glucuronate [periplasm] + H+ [periplasm] <=> D-Glucuronate [cytosol] + H+ [cytosol]. D-glucuronate transport via proton symport, reversible (periplasm), no gene assigned.
- L-Glutamate [periplasm] + H+ [periplasm] <=> L-Glutamate [cytosol] + H+ [cytosol]. L-glutamate transport via proton symport, reversible (periplasm), encoded by WP_073255150.1 or WP_073257107.1.
- Glycerol [cytosol] <=> Glycerol [periplasm]. Glycerol transport via channel (periplasm), spontaneous (no gene).
- Guanine [periplasm] + H+ [periplasm] => Guanine [cytosol] + H+ [cytosol]. Guanine transport in via proton symport (periplasm), encoded by WP_073254919.1.
- H2O [periplasm] <=> H2O [cytosol]. H2O transport via diffusion (periplasm), spontaneous (no gene).
- H2 [periplasm] <=> H2 [cytosol]. Hydrogen transport diffusion (periplasm), spontaneous (no gene).
- H+ [periplasm] + Hypoxanthine [periplasm] => H+ [cytosol] + Hypoxanthine [cytosol]. Hypoxanthine transport in via proton symport (periplasm), encoded by WP_073254919.1.
- H+ [periplasm] + L-Idonate [periplasm] <=> H+ [cytosol] + L-Idonate [cytosol]. L-idonate transport via proton symport, reversible (periplasm) (EC 3.6.3), encoded by WP_073257975.1.
- ATP [cytosol] + H2O [cytosol] + L-Leucine [periplasm] => ADP [cytosol] + H+ [cytosol] + L-Leucine [cytosol] + Phosphate [cytosol]. L-leucine transport via ABC system (periplasm), encoded by WP_073258570.1 and WP_073258574.1 and WP_073258576.1 and WP_084099032.1.
- 2 H+ [periplasm] + L-Malate [periplasm] => 2 H+ [cytosol] + L-Malate [cytosol]. Malate transport via proton symport (2 H) (periplasm), encoded by WP_073255150.1.
- Melibiose [cytosol] + H+ [periplasm] => H+ [cytosol] + Melibiose [periplasm]. Melibiose transport in via antiport (periplasm), encoded by WP_073253671.1.
- Methanol [periplasm] <=> Methanol [cytosol]. Methanol reversible transport via diffusion (periplasm), spontaneous (no gene).
- Nitrogen [periplasm] <=> Nitrogen [cytosol]. Nitrogen exchange, diffusion (periplasm), no gene assigned.
- Nickel [cytosol] + H+ [periplasm] + Potassium [periplasm] => H+ [cytosol] + Potassium [cytosol] + Nickel [periplasm]. Nickel transport out via antiport (periplasm), no gene assigned.
- H+ [periplasm] + Nitrate [periplasm] => H+ [cytosol] + Nitrate [cytosol]. Nitrate transport in via proton symport (periplasm), no gene assigned.
- Formate [cytosol] + Oxalate [periplasm] <=> Oxalate [cytosol] + Formate [periplasm]. Oxalate:Formate antiporter (periplasm), encoded by WP_073253667.1.
- ATP [cytosol] + H2O [cytosol] + 1,2-didodecanoyl-sn-glycerol 3-phosphate [cytosol] => ADP [cytosol] + H+ [cytosol] + Phosphate [cytosol] + 1,2-didodecanoyl-sn-glycerol 3-phosphate [periplasm]. Phosphatidate transport via ABC system (n-C12:0, periplasm), encoded by WP_073256602.1 or WP_073256605.1.
- ATP [cytosol] + H2O [cytosol] + 1,2-ditetradecanoyl-sn-glycerol 3-phosphate [cytosol] => ADP [cytosol] + H+ [cytosol] + Phosphate [cytosol] + 1,2-ditetradecanoyl-sn-glycerol 3-phosphate [periplasm]. Phosphatidate transport via ABC system (n-C14:0, periplasm), encoded by WP_073256602.1 or WP_073256605.1.
- ATP [cytosol] + H2O [cytosol] + 1,2-ditetradec-7-enoyl-sn-glycerol 3-phosphate [cytosol] => ADP [cytosol] + H+ [cytosol] + Phosphate [cytosol] + 1,2-ditetradec-7-enoyl-sn-glycerol 3-phosphate [periplasm]. Phosphatidate transport via ABC system (n-C14:1, periplasm), encoded by WP_073256602.1 or WP_073256605.1.
- ATP [cytosol] + H2O [cytosol] + 1,2-dihexadecanoyl-sn-glycerol 3-phosphate [cytosol] => ADP [cytosol] + H+ [cytosol] + Phosphate [cytosol] + 1,2-dihexadecanoyl-sn-glycerol 3-phosphate [periplasm]. Phosphatidate transport via ABC system (n-C16:0, periplasm), encoded by WP_073256602.1 or WP_073256605.1.
- ATP [cytosol] + H2O [cytosol] + 1,2-dihexadec-9-enoyl-sn-glycerol 3-phosphate [cytosol] => ADP [cytosol] + H+ [cytosol] + Phosphate [cytosol] + 1,2-dihexadec-9-enoyl-sn-glycerol 3-phosphate [periplasm]. Phosphatidate transport via ABC system (n-C16:1, periplasm), encoded by WP_073256602.1 or WP_073256605.1.
- ATP [cytosol] + H2O [cytosol] + 1,2-dioctadecanoyl-sn-glycerol 3-phosphate [cytosol] => ADP [cytosol] + H+ [cytosol] + Phosphate [cytosol] + 1,2-dioctadecanoyl-sn-glycerol 3-phosphate [periplasm]. Phosphatidate transport via ABC system (n-C18:0, periplasm), encoded by WP_073256602.1 or WP_073256605.1.
- ATP [cytosol] + H2O [cytosol] + 1,2-dioctadec-11-enoyl-sn-glycerol 3-phosphate [cytosol] => ADP [cytosol] + H+ [cytosol] + Phosphate [cytosol] + 1,2-dioctadec-11-enoyl-sn-glycerol 3-phosphate [periplasm]. Phosphatidate transport via ABC system (n-C18:1, periplasm), encoded by WP_073256602.1 or WP_073256605.1.
- ATP [cytosol] + H2O [cytosol] + Phosphatidylethanolamine (didodecanoyl, n-C12:0) [cytosol] => ADP [cytosol] + H+ [cytosol] + Phosphate [cytosol] + Phosphatidylethanolamine (didodecanoyl, n-C12:0) [periplasm]. Phosphatidylethanolamine transport via ABC system (n-C12:0, periplasm), encoded by WP_073256602.1 or WP_073256605.1.
- ATP [cytosol] + H2O [cytosol] + Phosphatidylethanolamine (ditetradecanoyl, n-C14:0) [cytosol] => ADP [cytosol] + H+ [cytosol] + Phosphate [cytosol] + Phosphatidylethanolamine (ditetradecanoyl, n-C14:0) [periplasm]. Phosphatidylethanolamine transport via ABC system (n-C14:0, periplasm), encoded by WP_073256602.1 or WP_073256605.1.
- ATP [cytosol] + H2O [cytosol] + Phosphatidylethanolamine (dihexadecanoyl, n-C16:0) [cytosol] => ADP [cytosol] + H+ [cytosol] + Phosphate [cytosol] + Phosphatidylethanolamine (dihexadecanoyl, n-C16:0) [periplasm]. Phosphatidylethanolamine transport via ABC system (n-C16:0, periplasm), encoded by WP_073256602.1 or WP_073256605.1.
- ATP [cytosol] + H2O [cytosol] + Phosphatidylethanolamine (dioctadecanoyl, n-C18:0) [cytosol] => ADP [cytosol] + H+ [cytosol] + Phosphate [cytosol] + Phosphatidylethanolamine (dioctadecanoyl, n-C18:0) [periplasm]. Phosphatidylethanolamine transport via ABC system (n-C18:0, periplasm), encoded by WP_073256602.1 or WP_073256605.1.
- ATP [cytosol] + H2O [cytosol] + Phosphatidylethanolamine (dioctadec-11-enoyl, n-C18:1) [cytosol] => ADP [cytosol] + H+ [cytosol] + Phosphate [cytosol] + Phosphatidylethanolamine (dioctadec-11-enoyl, n-C18:1) [periplasm]. Phosphatidylethanolamine transport via ABC system (n-C18:1, periplasm), encoded by WP_073256602.1 or WP_073256605.1.
- ATP [cytosol] + H2O [cytosol] + Phosphatidylglycerol (dihexadecanoyl, n-C16:0) [cytosol] => ADP [cytosol] + H+ [cytosol] + Phosphate [cytosol] + Phosphatidylglycerol (dihexadecanoyl, n-C16:0) [periplasm]. Phosphatidylglycerol transport via ABC system (n-C16:0, periplasm), encoded by WP_073256602.1 or WP_073256605.1.
- ATP [cytosol] + H2O [cytosol] + Protoheme [cytosol] => ADP [cytosol] + H+ [cytosol] + Phosphate [cytosol] + Protoheme [periplasm]. Protoheme transport via ABC system (periplasm) (EC 3.6.3.41), encoded by WP_066351918.1 and WP_073256330.1 and WP_073256431.1.
- H2O [cytosol] + Diphosphate [cytosol] => 2 Phosphate [cytosol] + H+ [periplasm]. Inorganic diphosphatase (one proton translocation) (periplasm) (EC 3.6.1.1), encoded by WP_073254625.1.
- H+ [periplasm] + Propionate (n-C3:0) [periplasm] => H+ [cytosol] + Propionate (n-C3:0) [cytosol]. H+/Propionate symporter (periplasm), no gene assigned.
- ATP [cytosol] + H2O [cytosol] + D-Ribose [periplasm] => ADP [cytosol] + H+ [cytosol] + Phosphate [cytosol] + D-Ribose [cytosol]. D-ribose transport via ABC system (periplasm) (EC 3.6.3.17), encoded by WP_073258121.1.
- Sodium [periplasm] + L-Serine [periplasm] => Sodium [cytosol] + L-Serine [cytosol]. L-serine via sodium symport (periplasm), encoded by WP_073254514.1.
- Sodium [periplasm] + L-Threonine [periplasm] => Sodium [cytosol] + L-Threonine [cytosol]. L-threonine  via sodium symport (periplasm), encoded by WP_073254514.1.
- L-Arabinose [periplasm] + H+ [periplasm] <=> L-Arabinose [cytosol] + H+ [cytosol]. L-arabinose transport via proton symport (periplasm), no gene assigned.
- L-Arabinose [cytosol] + H+ [periplasm] => H+ [cytosol] + L-Arabinose [periplasm]. L-arabinose transport via proton antiport (periplasm), encoded by WP_073253671.1.
- H+ [periplasm] + Arsenate [periplasm] <=> Arsenate [cytosol] + H+ [cytosol]. Arsenate reversible transport via symport (periplasm), encoded by WP_073255603.1.
- Arsenate [cytosol] + Sodium [periplasm] => Sodium [cytosol] + Arsenate [periplasm]. Arsenate transporter via sodium antiport (periplasm), encoded by WP_073257249.1.
- H+ [periplasm] + D Arabinose [periplasm] => H+ [cytosol] + D Arabinose [cytosol]. D-arabinose transport via proton symport (periplasm), no gene assigned.
- H+ [periplasm] + D Arabinose [cytosol] => H+ [cytosol] + D Arabinose [periplasm]. D-arabinose transport via proton antiport (periplasm), encoded by WP_073253671.1.
- Lactose [cytosol] + H+ [periplasm] => H+ [cytosol] + Lactose [periplasm]. Lactose transport via proton aniport (periplasm), encoded by WP_073253671.1.
- H+ [periplasm] + Lactose [periplasm] <=> H+ [cytosol] + Lactose [cytosol]. Lactose transport via proton symport (periplasm), no gene assigned.